Alanine and Aspartate Metabolism in Fodinicurvata sediminis DSM 21159
Subsystem of EMBL GEMs Fodinicurvata sediminis DSM 21159, a genome-scale metabolic model of Fodinicurvata sediminis DSM 21159. It holds 5 reactions and 9 genes.
The model file names no subsystems; reactions are grouped by the subsystem or pathway that their identifiers have in BiGG, VMH, KEGG or MetaCyc, so a group may be only a fragment of its pathway.

reaction | equation | compartment | EC | gene rule | PMID
ALAR: Alanine racemase | L-Alanine <-> D-Alanine | cytosol | 5.1.1.1 | WP_022727484.1 or WP_022728025.1 | -
ALATA_L: L-alanine transaminase | 2-Oxoglutarate + L-Alanine <-> L-Glutamate + Pyruvate | cytosol | 2.6.1.2 | WP_022727150.1 | -
ASPTA: Aspartate transaminase | 2-Oxoglutarate + L-Aspartate <-> L-Glutamate + Oxaloacetate | cytosol | 2.6.1.1 | WP_022727651.1 or WP_022727857.1 or WP_022728275.1 or WP_022729454.1 | -
ASNN: L-asparaginase | L-Asparagine + H2O -> L-Aspartate + Ammonium | cytosol | 3.5.1.38 | WP_022728911.1 | -
ASNS1: Asparagine synthase (glutamine-hydrolysing) | L-Aspartate + ATP + L-Glutamine + H2O -> AMP + L-Asparagine + L-Glutamate + H+ + Diphosphate | cytosol | 6.3.5.4 | WP_022726712.1 | -

Genes: WP_022727484.1, WP_022728025.1, WP_022727150.1, WP_022728911.1, WP_022726712.1, WP_022727651.1, WP_022727857.1, WP_022728275.1, WP_022729454.1